A KEGG organism pathway
Organism: Raphidiopsis curvata (Prokaryotes > Bacteria > Cyanobacteriota > Raphidiopsis)
Projected from a reference pathway through KEGG orthologs, so not all of it need apply to this organism.

## Reactions
* Methylphosphonate => alpha-D-Ribose 1-methylphosphonate 5-triphosphate. ATP + Methylphosphonate <=> alpha-D-Ribose 1-methylphosphonate 5-triphosphate + Adenine (R10185, EC 2.7.8.37). Catalysed by alpha-D-ribose 1-methylphosphonate 5-triphosphate synthase subunit PhnL: phnL (NIES932_13790); alpha-D-ribose 1-methylphosphonate 5-triphosphate synthase subunit PhnI: phnI (NIES932_13820); alpha-D-ribose 1-methylphosphonate 5-triphosphate synthase subunit PhnH: phnH (NIES932_13870); alpha-D-ribose 1-methylphosphonate 5-triphosphate synthase subunit PhnG: phnG (NIES932_13830).
* alpha-D-Ribose 1-methylphosphonate 5-triphosphate => alpha-D-Ribose 1-methylphosphonate 5-phosphate. alpha-D-Ribose 1-methylphosphonate 5-triphosphate + H2O <=> alpha-D-Ribose 1-methylphosphonate 5-phosphate + Diphosphate (R10186, EC 3.6.1.63). Catalysed by alpha-D-ribose 1-methylphosphonate 5-triphosphate diphosphatase: phnM_1 (NIES932_13780), phnM_2 (NIES932_13850).
* alpha-D-Ribose 1-methylphosphonate 5-phosphate => Methane + alpha-D-Ribose 1,2-cyclic phosphate 5-phosphate. alpha-D-Ribose 1-methylphosphonate 5-phosphate + S-Adenosyl-L-methionine + Reduced acceptor <=> alpha-D-Ribose 1,2-cyclic phosphate 5-phosphate + Methane + L-Methionine + 5'-Deoxyadenosine + Acceptor (R10204, EC 4.7.1.1). Catalysed by alpha-D-ribose 1-methylphosphonate 5-phosphate C-P lyase: phnJ (NIES932_13810).
* 2-Aminoethylphosphonate => (2-Amino-1-hydroxyethyl)phosphonate. 2-Aminoethylphosphonate + 2-Oxoglutarate + Oxygen <=> (2-Amino-1-hydroxyethyl)phosphonate + Succinate + CO2 (R10724, EC 1.14.11.46). Catalysed by 2-aminoethylphosphonate dioxygenase: NIES932_28410.

Name of this pathway: Phosphonate and phosphinate metabolism - Raphidiopsis curvata
KEGG pathway rcs00440
Class: Metabolism > Metabolism of other amino acids

Natural products containing carbon-phosphorous bonds, so-called C-P compounds, are derivatives of phosphonate and phosphinate with substitution of alkyl group for hydrogen of phosphorus-hydrogen bonds. C-P compounds have been found in many organisms, but only protists and bacteria, mostly Actinobacteria, have biosynthetic capacity. A common reaction in the biosynthetic pathway is C-P bond forming reaction from phosphoenolpyruvate (PEP) to phosphonopyruvate (PnPy) catalyzed by PEP phosphomutase. 2-Aminoethylphosphonate (AEP) is the most abundant C-P compound in the natural world. AEP derivatives include phosphonoprotein, phosphonoglycan, and phosphonolipid. Other known C-P compounds are bioactive substances used in medicine (antibiotics) and agriculture (herbicide) such as fosfomycin, FR-33289, rhizocticin, and bialaphos.
